Bile secretion - Rattus norvegicus (rat)
KEGG pathway rno04976
Organism: Rattus norvegicus (rat) (Eukaryotes > Animals > Mammals > Rodents)
Derived from the reference map by orthology, which does not show that the pathway is active here.
Class: Organismal Systems > Digestive system

Bile is a vital secretion, essential for digestion and absorption of fats and fat-soluble vitamins in the small intestine. Moreover, bile is an important route of elimination for excess cholesterol and many waste product, bilirubin, drugs and toxic compounds. Bile secretion depends on the function of membrane transport systems in hepatocytes and cholangiocytes and on the structural and functional integrity of the biliary tree. The hepatocytes generate the so-called primary bile in their canaliculi. Cholangiocytes modify the canalicular bile by secretory and reabsorptive processes as bile passes through the bile ducts. The main solutes in bile are bile acids, which stimulate bile secretion osmotically, as well as facilitate the intestinal absorption of dietary lipids by their detergent properties. Bile acids are also important signalling molecules. Through the activation of nuclear receptors, they regulate their own synthesis and transport rates.

Interactions and regulation (reference wiring, genes placed by orthology)
- Cholic acid/Chenodeoxycholate/Taurocholate binds Nr1h4.
- Nr1h4 binds Rxra.
- Nr1h4 induces expression of Nr0b2, Abcb11 and Abcc2.
- Nr0b2 represses expression of Cyp7a1, Slco1a4 group (Slco1a4, Slco1a1, Slco1a8, Slco1a5, Slco1a6, Slco1b2) and Slc10a1.
- Nr1h4 induces expression of Abcb4 and the complex of Slc51a + Slc51b.
- Sct activates Sctr.
- Sctr activates Gnas.
- Gnas activates Adcy1 group (Adcy1, Adcy2, Adcy3, Adcy4, Adcy5, Adcy6, Adcy7, Adcy8, Adcy9).
- Adcy1 group activates 3',5'-Cyclic AMP.
- 3',5'-Cyclic AMP activates Prkaca/Prkacb.
- Prkaca/Prkacb activates Cftr.

Genes
- Ugt1a6a (113992): UDP-glucuronosyltransferase 1-6 precursor [K00699; EC 2.4.1.17]
- Abcg5 (114628): ATP-binding cassette sub-family G member 5 [K05683]
- Nr0b2 (117274): nuclear receptor subfamily 0 group B member 2 [K08563]
- 120099768: sulfotransferase 2A1 isoform X2 [K11822; EC 2.8.2.14]
- 134478834: UDP-glucuronosyltransferase 2B2 isoform X1 [K00699; EC 2.4.1.17]
- 134485278: alcohol sulfotransferase-like [K11822; EC 2.8.2.14]
- Abcc3 (140668): canalicular multispecific organic anion transporter 2 [K05667]
- Ugt1a7c (154516): UDP-glucuronosyltransferase 1A7 precursor [K00699; EC 2.4.1.17]
- Abcg8 (155192): ATP-binding cassette sub-family G member 8 [K05684]
- Slco1a4 (170698): solute carrier organic anion transporter family member 1A4 [K03460]
- Abcb1a (170913): ATP binding cassette subfamily B member 1A [K05658; EC 7.6.2.2]
- Abcc4 (170924): multidrug resistance-associated protein 4 [K05673]
- Atp1a1 (24211): sodium/potassium-transporting ATPase subunit alpha-1 precursor [K01539; EC 7.2.2.13]
- Atp1a2 (24212): sodium/potassium-transporting ATPase subunit alpha-2 precursor [K01539; EC 7.2.2.13]
- Atp1a3 (24213): sodium/potassium-transporting ATPase subunit alpha-3 [K01539; EC 7.2.2.13]
- Atp1b2 (24214): sodium/potassium-transporting ATPase subunit beta-2 [K01540]
- Cftr (24255): cystic fibrosis transmembrane conductance regulator [K05031; EC 5.6.1.6]
- Abcb1b (24646): ATP-dependent translocase ABCB1 [K05658; EC 7.6.2.2]
- Sct (24769): secretin precursor [K05263]
- Slc10a1 (24777): hepatic sodium/bile acid cotransporter [K14341]
- Slc2a1 (24778): solute carrier family 2, facilitated glucose transporter member 1 [K07299]
- Slc4a2 (24780): anion exchange protein 2 [K13855]
- Slc9a1 (24782): sodium/hydrogen exchanger 1 [K05742]
- Slc9a3 (24784): sodium/hydrogen exchanger 3 precursor [K12040]
- Ugt1a1 (24861): UDP-glucuronosyltransferase 1A1 precursor [K00699; EC 2.4.1.17]
- Ugt2b (24862): UDP-glucuronosyltransferase 2B2 precursor [K00699; EC 2.4.1.17]
- Abcb4 (24891): phosphatidylcholine translocator ABCB4 [K05659; EC 7.6.2.2]
- Gnas (24896): SCG6 (secretogranin VI) isoform SCG6 precursor [K04632]
- Slc22a1 (24904): solute carrier family 22 member 1 [K08198]
- Sult2a1 (24912): sulfotransferase 2A1 [K11822; EC 2.8.2.14]
- Scarb1 (25073): scavenger receptor class B member 1 [K13885]
- Aqp1 (25240): aquaporin-1 [K09864]
- Rxra (25271): retinoic acid receptor RXR-alpha [K08524]
- Adcy6 (25289): adenylate cyclase type 6 isoform 2 [K08046; EC 4.6.1.1]
- Aqp4 (25293): aquaporin-4 isoform M1 [K09866]
- Abcc2 (25303): canalicular multispecific organic anion transporter 1 [K05666]
- Ephx1 (25315): epoxide hydrolase 1 precursor [K01253; EC 3.3.2.9]
- Atp1b3 (25390): sodium/potassium-transporting ATPase subunit beta-3 [K01540]
- Cyp7a1 (25428): cytochrome P450 7A1 [K00489; EC 1.14.14.23]
- Slc5a1 (25552): sodium/glucose cotransporter 1 [K14158]
- Prkaca (25636): cAMP-dependent protein kinase catalytic subunit alpha [K04345; EC 2.7.11.11]
- Atp1b1 (25650): sodium/potassium-transporting ATPase subunit beta-1 [K01540]
- Hmgcr (25675): 3-hydroxy-3-methylglutaryl-coenzyme A reductase [K00021; EC 1.1.1.34]
- Ugt2b15 (266685): UDP-glucuronosyltransferase 2B17 precursor [K00699; EC 2.4.1.17]
- Ugt2b1 (286954): UDP-glucuronosyltransferase 2B1 precursor [K00699; EC 2.4.1.17]
- Ugt2b7 (286989): UDP-glucuronosyltransferase 2B7 precursor [K00699; EC 2.4.1.17]
- Ugt2a3 (289533): UDP-glucuronosyltransferase 2A3 precursor [K00699; EC 2.4.1.17]
- Atp1a4 (29132): sodium/potassium-transporting ATPase subunit alpha-4 [K01539; EC 7.2.2.13]
- Aqp8 (29172): aquaporin-8 [K09869]
- Adcy8 (29241): adenylate cyclase type 8 [K08048; EC 4.6.1.1]
- Prkacb (293508): cAMP-dependent protein kinase catalytic subunit beta [K04345; EC 2.7.11.11]
- Nceh1 (294930): neutral cholesterol ester hydrolase 1 [K14349; EC 3.1.1.-]
- Slc10a2 (29500): ileal sodium/bile acid cotransporter [K14342]
- Ugt2b37 (29623): UDP-glucuronosyltransferase 2B37 precursor [K00699; EC 2.4.1.17]
- Fxyd2 (29639): sodium/potassium-transporting ATPase subunit gamma isoform a [K01538]
- Baat (29725): bile acid-CoA:amino acid N-acyltransferase [K00659; EC 2.3.1.65, 3.1.2.27, 3.1.2.2]
- Slc4a5 (297386): electrogenic sodium bicarbonate cotransporter 4 [K13857]
- Ldlr (300438): low-density lipoprotein receptor precursor [K12473]
- Slc51b (300790): organic solute transporter subunit beta [K14361]
- Ugt1a8 (301595): UDP-glucuronosyltransferase 1A8 precursor [K00699; EC 2.4.1.17]
- Adcy9 (302950): adenylate cyclase type 9 [K08049; EC 4.6.1.1]
- Slc51a (303879): organic solute transporter subunit alpha [K14360]
- Ugt2b34 (305264): UDP-glucuronosyltransferase 2B10 precursor [K00699; EC 2.4.1.17]
- Adcy1 (305509): adenylate cyclase type 1 [K08041; EC 4.6.1.1]
- Abcg2 (312382): broad substrate specificity ATP-binding cassette transporter ABCG2 [K05681]
- Acnat2 (313220): acyl-coenzyme A amino acid N-acyltransferase 2 [K00659; EC 2.3.1.65, 3.1.2.27, 3.1.2.2]
- Sult2a2 (361510): alcohol sulfotransferase [K11822; EC 2.8.2.14]
- Slc5a1l1 (365549): uncharacterized protein LOC365549 [K14158]
- Ugt1a2 (396527): UDP-glucuronosyltransferase 1-2 precursor [K00699; EC 2.4.1.17]
- Ugt1a3 (396551): UDP-glucuronosyltransferase 1A3 precursor [K00699; EC 2.4.1.17]
- Ugt1a9 (396552): UDP glycosyltransferase 1 family, polypeptide A10 precursor [K00699; EC 2.4.1.17]
- Ugt2b34l1 (501907): UDP-glucuronosyltransferase 2B31-like isoform X1 [K00699; EC 2.4.1.17]
- Slco1a1 (50572): solute carrier organic anion transporter family member 1A1 [K03460]
- Adcy4 (54223): adenylate cyclase type 4 [K08044; EC 4.6.1.1]
- Ca2 (54231): carbonic anhydrase 2 [K18245; EC 4.2.1.1]
- Kcnn2 (54262): small conductance calcium-activated potassium channel protein 2 isoform 2 [K04943]
- Ugt1a5 (574523): UDP-glucuronosyltransferase 1A5 precursor [K00699; EC 2.4.1.17]
- Slco1b2 (58978): solute carrier organic anion transporter family member 1B2 isoform 1 [K05043]
- Nr1h4 (60351): bile acid receptor [K08537]
- Ugt2a1 (63867): UDP-glucuronosyltransferase 2A1 precursor [K00699; EC 2.4.1.17]
- Adcy3 (64508): adenylate cyclase type 3 [K08043; EC 4.6.1.1]
- Adcy5 (64532): adenylate cyclase type 5 [K08045; EC 4.6.1.1]
- Aqp9 (65054): aquaporin-9 [K09877]
- Acnat1 (681043): acyl-coenzyme A amino acid N-acyltransferase 2-like [K00659; EC 2.3.1.65, 3.1.2.27, 3.1.2.2]
- Slc27a5 (79111): bile acyl-CoA synthetase precursor [K08748; EC 6.2.1.7]
- Slco1a8 (80899): solute carrier organic anion transporter family member 1A3 [K03460]
- Slco1a5 (80900): solute carrier organic anion transporter family member 1A5 [K03460]
- Adcy2 (81636): adenylate cyclase type 2 [K08042; EC 4.6.1.1]
- Sctr (81779): secretin receptor precursor [K04588]
- Slc22a8 (83500): organic anion transporter 3 [K08205]
- Abcb11 (83569): bile salt export pump [K05664]
- Ugt2b35 (83808): UDP-glucuronosyltransferase 2B15 precursor [K00699; EC 2.4.1.17]
- Atp1b4 (84396): protein ATP1B4 [K01540]
- Adcy7 (84420): adenylate cyclase type 7 [K08047; EC 4.6.1.1]
- Slc4a4 (84484): electrogenic sodium bicarbonate cotransporter 1 [K13575]
- Slco1a6 (84608): solute carrier organic anion transporter family member 1A6 [K03460]
- Slc22a7 (89776): solute carrier family 22 member 7 [K08204]

Compounds on the reference map, across all species
H2O; CO2; Acetyl-CoA; 2-Oxoglutarate; D-Glucose; Glutathione; H+; Choline; Cholesterol; Potassium cation; HCO3-; Spermidine; L-Carnitine; Urate; Bilirubin; Folate; 3',5'-Cyclic AMP; Prostaglandin E2; Prostaglandin F2alpha; Cholic acid; Cl-; Cortisol; Spermine; Serotonin; Salicylate; Phospholipid; 3',5'-Cyclic GMP; Sodium cation; Carbonic acid; Aspirin; Ouabain; Etoposide; Thyroxine; Pravastatin; Glycocholate; Methotrexate; Acetylcholine; Leukotriene B4; Leukotriene C4; 6-Mercaptopurine; Triiodothyronine; Chenodeoxycholate; Cholesterol ester; Estrone 3-sulfate; 1-Methylnicotinamide; beta-D-Glucuronoside; Taurolithocholate sulfate; Dopamine; Lithocholic acid; Deoxycholic acid; Dehydroepiandrosterone sulfate; Taurocholate; Microcystin LR; Taurochenodeoxycholate; Glycochenodeoxycholate; Estradiol-17beta 3-glucuronide; Penicillin G; Thromboxane B2; Quinine; Tetracycline; Rifampicin; Acetaminophen; Aciclovir; Cefazolin; Ceftizoxime; Digoxin; Fexofenadine; Fluvastatin; Indinavir; Lamivudine; Metformin; Valacyclovir; Valproic acid; Vinblastine; Zalcitabine; Zidovudine; Ritonavir; Paclitaxel; Tetraethylammonium; 5-FU; Levofloxacin; Cerivastatin; Estradiol-17beta 3-sulfate; Phalloidin; Ochratoxin A; Topotecan; Docetaxel anhydrous; Glucuronosyletoposide; Adefovir; 1-Methyl-4-phenylpyridinium; Sulfobromophthalein; BQ 123; Cephaloridine; Saquinavir mesylate; Cholecystokinin-8; Morphine-6-glucuronide; Morphine-3-glucuronide

Related pathways
- Primary bile acid biosynthesis; Endocytosis; Tight junction; Fat digestion and absorption

References
- Meier PJ and Stieger B. Bile salt transporters. Annu Rev Physiol 64:635-61 (2002) doi:10.1146/annurev.physiol.64.082201.100300
- Kullak-Ublick GA et al. Hepatobiliary transport. J Hepatol 32:3-18 (2000) doi:10.1016/S0168-8278(00)80411-0
- Kosters A and Karpen SJ. Bile acid transporters in health and disease. Xenobiotica 38:1043-71 (2008) doi:10.1080/00498250802040584
- Anwer MS. Cellular regulation of hepatic bile acid transport in health and cholestasis. Hepatology 39:581-90 (2004) doi:10.1002/hep.20090
- Alrefai WA and Gill RK. Bile acid transporters: structure, function, regulation and pathophysiological implications. Pharm Res 24:1803-23 (2007) doi:10.1007/s11095-007-9289-1
- Trauner M and Boyer JL. Bile salt transporters: molecular characterization, function, and regulation. Physiol Rev 83:633-71 (2003) doi:10.1152/physrev.00027.2002
- Klaassen CD and Aleksunes LM. Xenobiotic, bile acid, and cholesterol transporters: function and regulation. Pharmacol Rev 62:1-96 (2010) doi:10.1124/pr.109.002014
- Trauner M et al. Molecular regulation of hepatobiliary transport systems: clinical implications for understanding and treating cholestasis. J Clin Gastroenterol 39:S111-24 (2005) doi:10.1097/01.mcg.0000155551.37266.26
- Arrese M and Trauner M. Molecular aspects of bile formation and cholestasis. Trends Mol Med 9:558-64 (2003) doi:10.1016/j.molmed.2003.10.002
- Esteller A. Physiology of bile secretion. World J Gastroenterol 14:5641-9 (2008) doi:10.3748/wjg.14.5641
- Takikawa H. Hepatobiliary transport of bile acids and organic anions. J Hepatobiliary Pancreat Surg 9:443-7 (2002) doi:10.1007/s005340200055
- St-Pierre MV et al. Transport of bile acids in hepatic and non-hepatic tissues. J Exp Biol 204:1673-86 (2001)
- Thomas C et al. Targeting bile-acid signalling for metabolic diseases. Nat Rev Drug Discov 7:678-93 (2008) doi:10.1038/nrd2619
- Pauli-Magnus C et al. Enterohepatic transport of bile salts and genetics of cholestasis. J Hepatol 43:342-57 (2005) doi:10.1016/j.jhep.2005.03.017
- Pellicoro A and Faber KN. Review article: The function and regulation of proteins involved in bile salt biosynthesis and transport. Aliment Pharmacol Ther 26 Suppl 2:149-60 (2007) doi:10.1111/j.1365-2036.2007.03522.x
- Jonker JW et al. Hepatobiliary ABC transporters: physiology, regulation and implications for disease. Front Biosci 14:4904-20 (2009) doi:10.2741/3576
- Modica S et al. Master regulation of bile acid and xenobiotic metabolism via the FXR, PXR and CAR trio. Front Biosci 14:4719-45 (2009) doi:10.2741/3563
- Cai SY and Boyer JL. FXR: a target for cholestatic syndromes? Expert Opin Ther Targets 10:409-21 (2006) doi:10.1517/14728222.10.3.409
- Ballatori N et al. OST alpha-OST beta: a key membrane transporter of bile acids and conjugated steroids. Front Biosci 14:2829-44 (2009) doi:10.2741/3416
- Roma MG et al. Hepatocellular transport in acquired cholestasis: new insights into functional, regulatory and therapeutic aspects. Clin Sci (Lond) 114:567-88 (2008) doi:10.1042/CS20070227
- Arrese M et al. Molecular pathogenesis of intrahepatic cholestasis of pregnancy. Expert Rev Mol Med 10:e9 (2008) doi:10.1017/S1462399408000628
